Pathway: Steroid degradation - Aquirufa nivalisilvae
KEGG pathway psez00984
Organism: Aquirufa nivalisilvae (Prokaryotes > Bacteria > Bacteroidota > Aquirufa)
The steps and any description are KEGG's general ones. This genome's genes are matched to them by orthology.
Class: Metabolism > Xenobiotics biodegradation and metabolism

[Reactions]
- 3-[(3aS,4S,5R,7aS)-5-Hydroxy-7a-methyl-1-oxooctahydro-1H-inden-4-yl]-3-oxopropanoyl-CoA => Acetyl-CoA + (3aS,4S,5R,7aS)-5-Hydroxy-7a-methyl-1-oxooctahydro-1H-indene-4-carboxyl-CoA. 3-[(3aS,4S,5R,7aS)-5-Hydroxy-7a-methyl-1-oxooctahydro-1H-inden-4-yl]-3-oxopropanoyl-CoA + CoA <=> (3aS,4S,5R,7aS)-5-Hydroxy-7a-methyl-1-oxooctahydro-1H-indene-4-carboxyl-CoA + Acetyl-CoA (R13479, EC 2.3.1.16). Catalysed by acetyl-CoA acyltransferase: fadA (HME7025_02141).
- 9-Carboxy-6-methyl-3,7-dioxononanoyl-CoA => Acetyl-CoA + 7-Carboxy-4-methyl-5-oxoheptanoyl-CoA. 9-Carboxy-6-methyl-3,7-dioxononanoyl-CoA + CoA <=> 7-Carboxy-4-methyl-5-oxoheptanoyl-CoA + Acetyl-CoA (R13483, EC 2.3.1.16). Catalysed by acetyl-CoA acyltransferase: fadA.
- 3,24-Dioxocholest-4-en-26-oyl-CoA => Propanoyl-CoA + 3-Oxochol-4-en-24-oyl-CoA. 3,24-Dioxocholest-4-en-26-oyl-CoA + CoA <=> 3-Oxochol-4-en-24-oyl-CoA + Propanoyl-CoA (R13467, EC 2.3.1.16). Catalysed by acetyl-CoA acyltransferase: fadA.
- 3,22-Dioxochol-4-en-24-oyl-CoA => Acetyl-CoA + 3-Oxopregnene-20-carboxyl-CoA. 3,22-Dioxochol-4-en-24-oyl-CoA + CoA <=> 3-Oxopregnene-20-carboxyl-CoA + Acetyl-CoA (R13471, EC 2.3.1.16). Catalysed by acetyl-CoA acyltransferase: fadA.
